L-homocysteine biosynthesis in Massilia polaris

Class: Amino-acid biosynthesis. Proteins placed by automatic annotation (unreviewed entries).

Sub-pathway: L-homocysteine from S-adenosyl-L-homocysteine
Step 1 of 1: adenosylhomocysteinase (EC 3.13.2.1). Genes: ahcY (HHL21_03920, A0A848HFL7)
  S-adenosyl-L-homocysteine + H2O = L-homocysteine + adenosine [RHEA:21708]
